Organism: Aphanothece sacrum FPU1. Proteins placed by automatic annotation (unreviewed entries).

Sub-pathway: L-threonine from L-aspartate
Step 1 of 5: aspartate kinase (EC 2.7.2.4). Genes: AsFPU1_2878 (A0A401IJR4)
  L-aspartate + ATP = 4-phospho-L-aspartate + ADP [RHEA:23776]
Step 2 of 5: aspartate-semialdehyde dehydrogenase (EC 1.2.1.11). Genes: asd (AsFPU1_2439, A0A401IIM0)
  L-aspartate 4-semialdehyde + phosphate + NADP(+) = 4-phospho-L-aspartate + NADPH + H(+) [RHEA:24284]
Step 3 of 5: homoserine dehydrogenase (EC 1.1.1.3). Genes: AsFPU1_1682 (A0A401IGD8)
  L-homoserine + NADP(+) = L-aspartate 4-semialdehyde + NADPH + H(+) [RHEA:15761]
Step 4 of 5: homoserine kinase (EC 2.7.1.39). Genes: thrB (AsFPU1_0935, A0A401IEA3)
  L-homoserine + ATP = O-phospho-L-homoserine + ADP + H(+) [RHEA:13985]
Step 5 of 5: threonine synthase (EC 4.2.3.1). Genes: AsFPU1_2368 (A0A401II94)
  O-phospho-L-homoserine + H2O = L-threonine + phosphate [RHEA:10840]

Pathway: L-threonine biosynthesis (amino-acid biosynthesis) in Aphanothece sacrum FPU1.
